# Biotin metabolism - Azospirillum sp. TSH100
KEGG pathway azs00780
Organism: Azospirillum sp. TSH100 (Prokaryotes > Bacteria > Alphaproteobacteria > Azospirillum)
Projected from a reference pathway through KEGG orthologs, so not all of it need apply to this organism.
Class: Metabolism > Metabolism of cofactors and vitamins

Pimeloyl-ACP biosynthesis, BioC-BioH pathway, malonyl-ACP => pimeloyl-ACP (module M00572, partly present)
(1) Malonyl-[acyl-carrier protein] => Malonyl-[acp] methyl ester. Reaction R09543. No gene is listed for this step.
(2) Malonyl-[acp] methyl ester => 3-Ketoglutaryl-[acp] methyl ester. Malonyl-[acp] methyl ester + Malonyl-[acyl-carrier protein] <=> 3-Ketoglutaryl-[acp] methyl ester + CO2 + Acyl-carrier protein (R10115, EC 2.3.1.179, 2.3.1.41). Catalysed by 3-oxoacyl-[acyl-carrier-protein] synthase I: E6C72_23560; 3-oxoacyl-[acyl-carrier-protein] synthase II: fabF (E6C72_11560).
(3) 3-Ketoglutaryl-[acp] methyl ester => 3-Hydroxyglutaryl-[acp] methyl ester. 3-Ketoglutaryl-[acp] methyl ester + NADPH + H+ <=> 3-Hydroxyglutaryl-[acp] methyl ester + NADP+ (R10116, EC 1.1.1.100). Catalysed by 3-oxoacyl-[acyl-carrier protein] reductase: E6C72_09785, fabG (E6C72_11570), E6C72_12940, fabG (E6C72_23545), E6C72_24305, E6C72_27160, E6C72_28060.
(4) 3-Hydroxyglutaryl-[acp] methyl ester => Enoylglutaryl-[acp] methyl ester. 3-Hydroxyglutaryl-[acp] methyl ester <=> Enoylglutaryl-[acp] methyl ester + H2O (R10117, EC 4.2.1.59). Catalysed by 3-hydroxyacyl-[acyl-carrier-protein] dehydratase: fabZ (E6C72_11265).
(5) Enoylglutaryl-[acp] methyl ester => Glutaryl-[acp] methyl ester. Enoylglutaryl-[acp] methyl ester + NADPH + H+ <=> Glutaryl-[acp] methyl ester + NADP+ (R10118, EC 1.3.1.10). Catalysed by enoyl-[acyl-carrier protein] reductase I: fabI (E6C72_00855), fabI (E6C72_08450).
(6) Glutaryl-[acp] methyl ester => 3-Ketopimeloyl-[acp] methyl ester. Glutaryl-[acp] methyl ester + Malonyl-[acyl-carrier protein] <=> 3-Ketopimeloyl-[acp] methyl ester + CO2 + Acyl-carrier protein (R10119, EC 2.3.1.179, 2.3.1.41). Catalysed by 3-oxoacyl-[acyl-carrier-protein] synthase I: E6C72_23560; 3-oxoacyl-[acyl-carrier-protein] synthase II: fabF.
(7) 3-Ketopimeloyl-[acp] methyl ester => 3-Hydroxypimeloyl-[acp] methyl ester. 3-Ketopimeloyl-[acp] methyl ester + NADPH + H+ <=> 3-Hydroxypimeloyl-[acp] methyl ester + NADP+ (R10120, EC 1.1.1.100). Catalysed by 3-oxoacyl-[acyl-carrier protein] reductase: E6C72_09785, fabG, E6C72_12940, E6C72_24305, E6C72_27160, E6C72_28060.
(8) 3-Hydroxypimeloyl-[acp] methyl ester => Enoylpimeloyl-[acp] methyl ester. 3-Hydroxypimeloyl-[acp] methyl ester <=> Enoylpimeloyl-[acp] methyl ester + H2O (R10121, EC 4.2.1.59). Catalysed by 3-hydroxyacyl-[acyl-carrier-protein] dehydratase: fabZ.
(9) Enoylpimeloyl-[acp] methyl ester => Pimeloyl-[acyl-carrier protein] methyl ester. Enoylpimeloyl-[acp] methyl ester + NADPH + H+ <=> Pimeloyl-[acyl-carrier protein] methyl ester + NADP+ (R10122, EC 1.3.1.10). Catalysed by enoyl-[acyl-carrier protein] reductase I: fabI.
(10) Pimeloyl-[acyl-carrier protein] methyl ester => Pimeloyl-[acyl-carrier protein]. Reaction R09725. No gene is listed for this step.

Further reactions
Biotin => Biotinyl-5'-AMP. ATP + Biotin <=> Diphosphate + Biotinyl-5'-AMP (R01074, EC 6.3.4.15). Catalysed by BirA family transcriptional regulator, biotin operon repressor / biotin---[acetyl-CoA-carboxylase] ligase: E6C72_00620.
Biotinyl-5'-AMP => Holo-[carboxylase]. Biotinyl-5'-AMP + Apo-[carboxylase] <=> AMP + Holo-[carboxylase] (R05145, EC 6.3.4.15). Catalysed by BirA family transcriptional regulator, biotin operon repressor / biotin---[acetyl-CoA-carboxylase] ligase: E6C72_00620.

Other genes on the map
E6C72_21475: Asp-tRNA(Asn)/Glu-tRNA(Gln) amidotransferase GatCAB subunit
